A KEGG organism pathway
Organism: Microbacterium sufflavum (Prokaryotes > Bacteria > Actinomycetota > Microbacterium)
Derived from the reference map by orthology, which does not show that the pathway is active here.
Only part of this genome's gene assignments is listed here.

Reaction sequence 1 (genes listed for only part of it)
Step 1: D-Glyceraldehyde 3-phosphate + Pyruvate <=> 1-Deoxy-D-xylulose 5-phosphate. Pyruvate + D-Glyceraldehyde 3-phosphate <=> 1-Deoxy-D-xylulose 5-phosphate + CO2 (R05636, EC 2.2.1.7). Catalysed by 1-deoxy-D-xylulose-5-phosphate synthase: dxs (KV394_14325).
Step 2: 1-Deoxy-D-xylulose 5-phosphate => 2-C-Methyl-D-erythritol 4-phosphate. 2-C-Methyl-D-erythritol 4-phosphate + NADP+ <=> 1-Deoxy-D-xylulose 5-phosphate + NADPH + H+ (R05688, EC 1.1.1.267). Catalysed by 1-deoxy-D-xylulose-5-phosphate reductoisomerase: dxr (KV394_12205).
Step 3: 2-C-Methyl-D-erythritol 4-phosphate => 4-(Cytidine 5'-diphospho)-2-C-methyl-D-erythritol. 2-C-Methyl-D-erythritol 4-phosphate + CTP <=> 4-(Cytidine 5'-diphospho)-2-C-methyl-D-erythritol + Diphosphate (R05633, EC 2.7.7.60). Catalysed by 2-C-methyl-D-erythritol 4-phosphate cytidylyltransferase / 2-C-methyl-D-erythritol 2,4-cyclodiphosphate synthase: ispD (KV394_00290).
Step 4: 4-(Cytidine 5'-diphospho)-2-C-methyl-D-erythritol => 2-Phospho-4-(cytidine 5'-diphospho)-2-C-methyl-D-erythritol. Reaction R05634.
Step 5: 2-Phospho-4-(cytidine 5'-diphospho)-2-C-methyl-D-erythritol => 2-C-Methyl-D-erythritol 2,4-cyclodiphosphate. 2-Phospho-4-(cytidine 5'-diphospho)-2-C-methyl-D-erythritol <=> 2-C-Methyl-D-erythritol 2,4-cyclodiphosphate + CMP (R05637, EC 4.6.1.12). Catalysed by 2-C-methyl-D-erythritol 4-phosphate cytidylyltransferase / 2-C-methyl-D-erythritol 2,4-cyclodiphosphate synthase: ispD.
Step 6: 2-C-Methyl-D-erythritol 2,4-cyclodiphosphate => 1-Hydroxy-2-methyl-2-butenyl 4-diphosphate. 2-C-Methyl-D-erythritol 2,4-cyclodiphosphate + 2 Reduced ferredoxin <=> 1-Hydroxy-2-methyl-2-butenyl 4-diphosphate + H2O + 2 Oxidized ferredoxin (R08689, EC 1.17.7.1). Catalysed by (E)-4-hydroxy-3-methylbut-2-enyl-diphosphate synthase: ispG (KV394_12235). Alternatively: 1-Hydroxy-2-methyl-2-butenyl 4-diphosphate + H2O + Oxidized flavodoxin <=> 2-C-Methyl-D-erythritol 2,4-cyclodiphosphate + Reduced flavodoxin (R10859, EC 1.17.7.3). Catalysed by (E)-4-hydroxy-3-methylbut-2-enyl-diphosphate synthase: ispG.
Step 7: 1-Hydroxy-2-methyl-2-butenyl 4-diphosphate => Isopentenyl diphosphate. Reaction R05884.
Step 8: Isopentenyl diphosphate <=> Dimethylallyl diphosphate (R01123, EC 5.3.3.2). Catalysed by isopentenyl-diphosphate Delta-isomerase: idi (KV394_00075).

Reaction sequence 2
Step 1: Dimethylallyl diphosphate + Isopentenyl diphosphate => Geranyl diphosphate. Dimethylallyl diphosphate + Isopentenyl diphosphate <=> Diphosphate + Geranyl diphosphate (R01658, EC 2.5.1.1). Catalysed by geranylgeranyl diphosphate synthase, type II: KV394_00080.
Step 2: Geranyl diphosphate + Isopentenyl diphosphate => trans,trans-Farnesyl diphosphate. Geranyl diphosphate + Isopentenyl diphosphate <=> Diphosphate + trans,trans-Farnesyl diphosphate (R02003, EC 2.5.1.10). Catalysed by geranylgeranyl diphosphate synthase, type II: KV394_00080.
Step 3: trans,trans-Farnesyl diphosphate + Isopentenyl diphosphate => Geranylgeranyl diphosphate. trans,trans-Farnesyl diphosphate + Isopentenyl diphosphate <=> Diphosphate + Geranylgeranyl diphosphate (R02061, EC 2.5.1.29). Catalysed by geranylgeranyl diphosphate synthase, type II: KV394_00080.

Name of this pathway: Terpenoid backbone biosynthesis - Microbacterium sufflavum
KEGG pathway msuf00900
Class: Metabolism > Metabolism of terpenoids and polyketides

Modules complete in this genome
* C10-C20 isoprenoid biosynthesis, bacteria (M00364)
* C5 isoprenoid biosynthesis, non-mevalonate pathway (M00096)
